Pyruvate metabolism in Oscillibacter sp. CAG:241 62 21 (metagenomic species pangenome msp_0121)
Subsystem of Gut microbiome atlas model msp_0121, a genome-scale metabolic model of Oscillibacter sp. CAG:241 62 21 (metagenomic species pangenome msp_0121). It holds 10 reactions.
The model file names no subsystems; reactions are grouped by the subsystem or pathway that their identifiers have in BiGG, VMH, KEGG or MetaCyc, so a group may be only a fragment of its pathway.

1. (S)-Lactate:ferricytochrome-c 2-oxidoreductase (rxn00145), EC 1.1.2.3
   2 Cytochrome c3+ + L-Lactate => Pyruvate + 2 H+ + 2 Cytochrome c2+  (cytosol)

2. Acetyl-CoA:formate C-acetyltransferase (rxn00157), EC 2.3.1.54
   CoA + Pyruvate => Acetyl-CoA + Formate  (cytosol)

3. (S)-Malate:NADP+ oxidoreductase(oxaloacetate-decarboxylating) (rxn00159), EC 1.1.1.38, 1.1.1.39, 1.1.1.40, 4.1.1.3
   NAD + L-Malate <=> NADH + CO2 + Pyruvate  (cytosol)

4. (S)-Malate:NADP+ oxidoreductase(oxaloacetate-decarboxylating) (rxn00161), EC 1.1.1.38, 1.1.1.39, 1.1.1.40, 4.1.1.3
   NADP + L-Malate <=> NADPH + CO2 + Pyruvate  (cytosol)

5. ATP:pyruvate,orthophosphate phosphotransferase (rxn00151), EC 2.7.9.1
   PPi + AMP + Phosphoenolpyruvate => ATP + Phosphate + Pyruvate + H+  (cytosol)

6. Oxaloacetate carboxy-lyase (rxn00162), EC 4.1.1.3
   Oxaloacetate + H+ => CO2 + Pyruvate  (cytosol)

7. S-(2-Hydroxyacyl)glutathione hydrolase (rxn01274), EC 3.1.2.6
   H2O + (R)-S-Lactoylglutathione => GSH + H+ + D-Lactate  (cytosol)

8. (R)-Lactate:ferricytochrome-c 2-oxidoreductase (rxn00146), EC 1.1.2.4, 1.1.2.5
   2 Cytochrome c3+ + D-Lactate => Pyruvate + 2 H+ + 2 Cytochrome c2+  (cytosol)

9. NTP:pyruvate O2-phosphotransferase (rxn01667), EC 2.7.1.40
   Phosphoenolpyruvate + NDP => Pyruvate + NTP  (cytosol)

10. (R)-Lactaldehyde:NAD+ oxidoreductase (rxn01831), EC 1.1.1.78, 1.1.1.79, 1.1.1.21
   NADH + H+ + 2-Oxopropanal => NAD + D-Lactaldehyde  (cytosol)